Protoporphyrin-IX biosynthesis in Piloderma croceum F 1598

Class: Porphyrin-containing compound metabolism. Proteins placed by automatic annotation (unreviewed entries).

Sub-pathway: 5-aminolevulinate from glycine
Step 1 of 1: 5-aminolevulinate synthase (EC 2.3.1.37). Genes: PILCRDRAFT_413892 (A0A0C3C2J4)
  succinyl-CoA + glycine + H(+) = 5-aminolevulinate + CO2 + CoA [RHEA:12921]

Sub-pathway: coproporphyrinogen-III from 5-aminolevulinate
Step 1 of 4: porphobilinogen synthase (EC 4.2.1.24). Genes: PILCRDRAFT_810126 (A0A0C3CR55)
  2 5-aminolevulinate = porphobilinogen + 2 H2O + H(+) [RHEA:24064]
Step 4 of 4: uroporphyrinogen decarboxylase (EC 4.1.1.37). Genes: PILCRDRAFT_818970 (A0A0C3FHQ0)
  uroporphyrinogen III + 4 H(+) = coproporphyrinogen III + 4 CO2 [RHEA:19865]

Sub-pathway: protoporphyrin-IX from protoporphyrinogen-IX
Step 1 of 1: protoporphyrinogen oxidase (EC 1.3.3.4). Genes: PILCRDRAFT_762586 (A0A0C3G4V0)
  protoporphyrinogen IX + 3 O2 = protoporphyrin IX + 3 H2O2 [RHEA:25576]

Not placed at a step:
Other members. Genes: PILCRDRAFT_819208 (A0A0C3FZ27), PILCRDRAFT_60252 (A0A0C3GDY7)
